Adenosylcobalamin biosynthesis in Olleya aquimaris

Class: Cofactor biosynthesis. Proteins placed by automatic annotation (unreviewed entries).

Sub-pathway: adenosylcobalamin from cob(II)yrinate a,c-diamide
Step 2 of 7: corrinoid adenosyltransferase (EC 2.5.1.17). Genes: LY08_00746 (A0A327RLC1)
  2 cob(II)yrinate a,c diamide + reduced [electron-transfer flavoprotein] + 2 ATP = 2 adenosylcob(III)yrinate a,c-diamide + 2 triphosphate + oxidized [electron-transfer flavoprotein] + 3 H(+) [RHEA:11528]
  2 cob(II)alamin + reduced [electron-transfer flavoprotein] + 2 ATP = 2 adenosylcob(III)alamin + 2 triphosphate + oxidized [electron-transfer flavoprotein] + 3 H(+) [RHEA:28671]
